YBX1
Organism: Homo sapiens
Modification: phosphorylation
Evidence: text mining, prediction, high-throughput screens or automatic expansion of pathway diagrams; not curated as such by hand; the effect may be indirect
Protein name: Y-box-binding protein 1

Proteins and sites reported downstream:
- YBX1: Ser102 [REACH, Sparser; PMID 23641145, 34266873]